A KEGG organism pathway
Organism: Fusarium graminearum (Eukaryotes > Fungi > Ascomycetes > Sordariomycetes)
The steps and any description are KEGG's general ones. This genome's genes are matched to them by orthology.

Genes:
FGSG_09016: transporter SEC61 subunit alpha [K10956]
FGSG_01528: hypothetical protein [K09481]
FGSG_08871: hypothetical protein [K07342]
FGSG_09891: arsenical pump-driving ATPase [K01551; EC 7.3.2.7, 7.3.-.-]
FGSG_10096: hypothetical protein [K28906]
FGSG_13380: hypothetical protein [K28907]
FGSG_02986: hypothetical protein [K28992]
FGSG_09796: hypothetical protein [K28992]
FGSG_07419: yop-1 protein [K17279]
FGSG_02804: hypothetical protein [K13335]
FGSG_06942: hypothetical protein [K13336]
FGSG_09936: hypothetical protein [K13337]
FGSG_01174: peroxisomal targeting signal receptor [K13342]
FGSG_05109: hypothetical protein [K13341]
FGSG_05204: hypothetical protein [K28910]
FGSG_09263: hypothetical protein [K13343]
FGSG_00666: hypothetical protein [K13344]
FGSG_06691: hypothetical protein [K28901]
FGSG_00724: peroxisomal biogenesis factor 2 [K06664; EC 2.3.2.27, 2.3.2.36]
FGSG_07078: hypothetical protein [K13346; EC 2.3.2.27]
FGSG_09756: hypothetical protein [K13345]
FGSG_06857: hypothetical protein [K10689; EC 2.3.2.23]
FGSG_07104: hypothetical protein [K13338; EC 3.6.4.-]
FGSG_05596: peroxisomal biogenesis factor 6 [K13339; EC 3.6.4.-]
FGSG_03798: hypothetical protein [K13352]
FGSG_09281: hypothetical protein [K13352]
FGSG_05314: mitochondria fission 1 protein [K17969]
FGSG_13612: hypothetical protein [K17970]
FGSG_01320: dynamin-1 [K17065; EC 3.6.5.5]
FGSG_04113: hypothetical protein [K06030; EC 3.6.5.-]
FGSG_06736: hypothetical protein [K17775]
FGSG_01419: hypothetical protein [K01897; EC 6.2.1.3]
FGSG_03363: hypothetical protein [K01897; EC 6.2.1.3]
FGSG_08543: hypothetical protein [K01897; EC 6.2.1.3]
FGSG_02287: hypothetical protein [K00232; EC 1.3.3.6]
FGSG_09643: peroxisomal hydratase-dehydrogenase-epimerase [K14729; EC 4.2.1.-, 1.1.1.-]
FGSG_04243: 3-ketoacyl-CoA thiolase [K07513; EC 2.3.1.16]
FGSG_09503: 3-ketoacyl-CoA thiolase [K07513; EC 2.3.1.16]
FGSG_13398: 3-ketoacyl-CoA thiolase
FGSG_02217: hypothetical protein [K03781; EC 1.11.1.6]
FGSG_02881: catalase [K03781; EC 1.11.1.6]
FGSG_05695: hypothetical protein [K03781; EC 1.11.1.6]
FGSG_06554: catalase [K03781; EC 1.11.1.6]
FGSG_06596: hypothetical protein [K03781; EC 1.11.1.6]
FGSG_06733: catalase [K03781; EC 1.11.1.6]
FGSG_05551: hypothetical protein [K13239; EC 5.3.3.8]
FGSG_06459: hypothetical protein [K13239; EC 5.3.3.8]
FGSG_00407: sporulation protein SPS19 [K13237; EC 1.3.1.124]
FGSG_00840: hypothetical protein [K00624; EC 2.3.1.7]
FGSG_01924: hypothetical protein [K00624; EC 2.3.1.7]
FGSG_10362: hypothetical protein [K22133; EC 6.2.1.8]
FGSG_10347: hypothetical protein [K00031; EC 1.1.1.42]
FGSG_09431: hypothetical protein [K28998; EC 3.1.1.1]
FGSG_01422: citrate synthase [K01647; EC 2.3.3.1]
FGSG_02352: hypothetical protein [K01647; EC 2.3.3.1]
FGSG_02461: malate dehydrogenase [K00026; EC 1.1.1.37]
FGSG_02504: malate dehydrogenase [K00026; EC 1.1.1.37]
FGSG_08700: malate synthase [K01638; EC 2.3.3.9]
FGSG_03981: hypothetical protein [K14454; EC 2.6.1.1]
FGSG_09739: hypothetical protein [K14454; EC 2.6.1.1]
FGSG_11128: hypothetical protein [K14454; EC 2.6.1.1]
FGSG_11459: hypothetical protein [K14454; EC 2.6.1.1]
FGSG_10949: homoaconitase [K01705; EC 4.2.1.36]
FGSG_01395: hypothetical protein [K00486; EC 1.14.13.9]
FGSG_01880: hypothetical protein [K28999]
FGSG_01932: cystathionine beta-lyase [K01760; EC 4.4.1.13]
FGSG_05023: glycerol-3-phosphate dehydrogenase [K00006; EC 1.1.1.8]
FGSG_05183: glutathione reductase [K00383; EC 1.8.1.7]
FGSG_04433: hypothetical protein [K29001; EC 1.8.5.1, 2.5.1.18]
FGSG_09688: hypothetical protein [K29001; EC 1.8.5.1, 2.5.1.18]
FGSG_07241: hypothetical protein [K06944; EC 3.6.5.-]
FGSG_01703: pH-response regulator protein palA/rim-20 [K12200]
FGSG_01526: hypothetical protein [K15628; EC 7.6.2.4]
(ALD),: peroxisomal long-chain fatty acid import protein [EC:7.6.2.4]
FGSG_06012: hypothetical protein [K15628; EC 7.6.2.4]
FGSG_00308: hypothetical protein [K13354]
FGSG_05379: hypothetical protein [K13354]
FGSG_12728: hypothetical protein [K13354]
FGSG_07539: hypothetical protein [K08745; EC 6.2.1.-]
FGSG_07074: hypothetical protein [K22138]
FGSG_08567: hypothetical protein [K22139]
FGSG_06021: ADP,ATP carrier protein [K05863]

The pathway described above: Peroxisome - yeast - Fusarium graminearum
KEGG pathway fgr04149
Class: Cellular Processes > Transport and catabolism
